Organism: Alkalicella caledoniensis. Proteins placed by automatic annotation (unreviewed entries).

Sub-pathway: S-adenosyl-L-methionine from L-methionine
Step 1 of 1: methionine adenosyltransferase (EC 2.5.1.6). Genes: metK (HYG86_00480, A0A7G9W3U3), metK (HYG86_04735, A0A7G9W613), metK (HYG86_06725, A0A7G9W728)
  L-methionine + ATP + H2O = S-adenosyl-L-methionine + phosphate + diphosphate [RHEA:21080]

Pathway: S-adenosyl-L-methionine biosynthesis (amino-acid biosynthesis) in Alkalicella caledoniensis.
